L-valine biosynthesis in Sphingobium jiangsuense

Class: Amino-acid biosynthesis. Proteins placed by automatic annotation (unreviewed entries).

Sub-pathway: L-valine from pyruvate
Step 1 of 4: acetolactate synthase (EC 2.2.1.6). Genes: GGR43_001069 (A0A7W6BHY5), GGR43_001071 (A0A7W6BMK0), GGR43_003972 (A0A7W6FRQ3)
  2 pyruvate + H(+) = (2S)-2-acetolactate + CO2 [RHEA:25249]
Step 2 of 4: ketol-acid reductoisomerase (NADP(+)) (EC 1.1.1.86); ketol-acid reductoisomerase [NAD(P)(+)] (EC 1.1.1.383). Genes: ilvC (GGR43_001068, A0A7W6BED4)
  (2R)-2,3-dihydroxy-3-methylbutanoate + NADP(+) = (2S)-2-acetolactate + NADPH + H(+) [RHEA:22068]
  (2R,3R)-2,3-dihydroxy-3-methylpentanoate + NADP(+) = (S)-2-ethyl-2-hydroxy-3-oxobutanoate + NADPH + H(+) [RHEA:13493]
Step 3 of 4: dihydroxy-acid dehydratase (EC 4.2.1.9). Genes: ilvD (GGR43_003492, A0A7W6BIR5)
  (2R,3R)-2,3-dihydroxy-3-methylpentanoate = (S)-3-methyl-2-oxopentanoate + H2O [RHEA:27694]
  (2R)-2,3-dihydroxy-3-methylbutanoate = 3-methyl-2-oxobutanoate + H2O [RHEA:24809]
Step 4 of 4: branched-chain-amino-acid transaminase (EC 2.6.1.42). Genes: GGR43_001149 (A0A7W6FNU0)
  L-leucine + 2-oxoglutarate = 4-methyl-2-oxopentanoate + L-glutamate [RHEA:18321]
  L-isoleucine + 2-oxoglutarate = (S)-3-methyl-2-oxopentanoate + L-glutamate [RHEA:24801]
  L-valine + 2-oxoglutarate = 3-methyl-2-oxobutanoate + L-glutamate [RHEA:24813]
